Riboflavin biosynthesis in Jeotgalicoccus saudimassiliensis

Class: Cofactor biosynthesis. Proteins placed by automatic annotation (unreviewed entries).

Sub-pathway: 2-hydroxy-3-oxobutyl phosphate from D-ribulose 5-phosphate
Step 1 of 1: 3,4-dihydroxy-2-butanone-4-phosphate synthase (EC 4.1.99.12); GTP cyclohydrolase II (EC 3.5.4.25). Genes: ribBA (BN1048_01536, A0A078M910)
  D-ribulose 5-phosphate = (2S)-2-hydroxy-3-oxobutyl phosphate + formate + H(+) [RHEA:18457]
  GTP + 4 H2O = 2,5-diamino-6-hydroxy-4-(5-phosphoribosylamino)-pyrimidine + formate + 2 phosphate + 3 H(+) [RHEA:23704]

Sub-pathway: 5-amino-6-(D-ribitylamino)uracil from GTP
Step 2 of 4: diaminohydroxyphosphoribosylaminopyrimidine deaminase (EC 3.5.4.26); 5-amino-6-(5-phosphoribosylamino)uracil reductase (EC 1.1.1.193). Genes: ribD (BN1048_01538, A0A078M916)
  2,5-diamino-6-hydroxy-4-(5-phosphoribosylamino)-pyrimidine + H2O + H(+) = 5-amino-6-(5-phospho-D-ribosylamino)uracil + NH4(+) [RHEA:21868]
  5-amino-6-(5-phospho-D-ribitylamino)uracil + NADP(+) = 5-amino-6-(5-phospho-D-ribosylamino)uracil + NADPH + H(+) [RHEA:17845]

Sub-pathway: riboflavin from 2-hydroxy-3-oxobutyl phosphate and 5-amino-6-(D-ribitylamino)uracil
Step 1 of 2: 6,7-dimethyl-8-ribityllumazine synthase (EC 2.5.1.78). Genes: ribH (BN1048_01535, A0A078M6L1)
  (2S)-2-hydroxy-3-oxobutyl phosphate + 5-amino-6-(D-ribitylamino)uracil = 6,7-dimethyl-8-(1-D-ribityl)lumazine + phosphate + 2 H2O + H(+) [RHEA:26152]
